Organism: Thermochaetoides thermophila DSM 1495. Proteins placed by automatic annotation (unreviewed entries).

Sub-pathway: AMP from adenine
Step 1 of 1: adenine phosphoribosyltransferase (EC 2.4.2.7). Genes: CTHT_0058720 (G0SCX6)
  AMP + diphosphate = 5-phospho-alpha-D-ribose 1-diphosphate + adenine [RHEA:16609]

Sub-pathway: AMP from adenosine
Step 1 of 1: adenosine kinase (EC 2.7.1.20). Genes: CTHT_0023100 (G0S4P9)
  adenosine + ATP = AMP + ADP + H(+) [RHEA:20824]

Pathway: AMP biosynthesis via salvage pathway (purine metabolism) in Thermochaetoides thermophila DSM 1495.
